OGLUM02G02590 targets
Oryza glumaepatula, PlantRegMap

Method: promoter scan with the factor's binding motif, no further support

Genes with the motif in their promoter (1856):
EPlOGLuG00000000023, EPlOGLuG00000000043, EPlOGLuG00000000044, EPlOGLuG00000000053, EPlOGLuG00000000058, EPlOGLuG00000000113, EPlOGLuG00000000114, EPlOGLuG00000000159, EPlOGLuG00000000230, EPlOGLuG00000000236, EPlOGLuG00000000239, EPlOGLuG00000000240, EPlOGLuG00000000253, EPlOGLuG00000000257, EPlOGLuG00000000263, EPlOGLuG00000000265, EPlOGLuG00000000269, EPlOGLuG00000000318, EPlOGLuG00000000329, EPlOGLuG00000000341, EPlOGLuG00000000342, EPlOGLuG00000000344, EPlOGLuG00000000345, EPlOGLuG00000000353, EPlOGLuG00000000427,
EPlOGLuG00000000492, EPlOGLuG00000000543, EPlOGLuG00000000743, EPlOGLuG00000000845, EPlOGLuG00000001057, EPlOGLuG00000001102, EPlOGLuG00000001121, EPlOGLuG00000001123, EPlOGLuG00000001124, EPlOGLuG00000001125, EPlOGLuG00000001128, EPlOGLuG00000001130, EPlOGLuG00000001132, EPlOGLuG00000001134, EPlOGLuG00000001137, EPlOGLuG00000001139, EPlOGLuG00000001140, EPlOGLuG00000001141, EPlOGLuG00000001142, EPlOGLuG00000001143, EPlOGLuG00000001145, EPlOGLuG00000001146, EPlOGLuG00000001147, EPlOGLuG00000001151, EPlOGLuG00000001152,
EPlOGLuG00000001153, EPlOGLuG00000001154, EPlOGLuG00000001157, EPlOGLuG00000001159, EPlOGLuG00000001160, EPlOGLuG00000001161, EPlOGLuG00000001162, EPlOGLuG00000001163, EPlOGLuG00000001164, EPlOGLuG00000001165, EPlOGLuG00000001168, EPlOGLuG00000001169, EPlOGLuG00000001171, EPlOGLuG00000001172, EPlOGLuG00000001174, EPlOGLuG00000001175, EPlOGLuG00000001176, EPlOGLuG00000001178, EPlOGLuG00000001180, EPlOGLuG00000001181, EPlOGLuG00000001182, EPlOGLuG00000001187, EPlOGLuG00000001189, EPlOGLuG00000001190, EPlOGLuG00000001191,
EPlOGLuG00000001193, EPlOGLuG00000001197, EPlOGLuG00000001198, EPlOGLuG00000001200, EPlOGLuG00000001205, EPlOGLuG00000001207, EPlOGLuG00000001208, EPlOGLuG00000001213, EPlOGLuG00000001216, EPlOGLuG00000001218, EPlOGLuG00000001219, EPlOGLuG00000001220, EPlOGLuG00000001223, EPlOGLuG00000001224, EPlOGLuG00000001226, EPlOGLuG00000001227, EPlOGLuG00000001228, EPlOGLuG00000001230, EPlOGLuG00000001232, EPlOGLuG00000001238, EPlOGLuG00000001239, EPlOGLuG00000001240, EPlOGLuG00000001241, EPlOGLuG00000001242, EPlOGLuG00000001245,
EPlOGLuG00000001246, EPlOGLuG00000001248, EPlOGLuG00000001249, EPlOGLuG00000001250, EPlOGLuG00000001251, EPlOGLuG00000001252, EPlOGLuG00000001253, EPlOGLuG00000001254, EPlOGLuG00000001256, EPlOGLuG00000001257, EPlOGLuG00000001259, EPlOGLuG00000001267, EPlOGLuG00000001268, EPlOGLuG00000001269, EPlOGLuG00000001270, EPlOGLuG00000001271, EPlOGLuG00000001272, EPlOGLuG00000001273, EPlOGLuG00000001276, EPlOGLuG00000001278, EPlOGLuG00000001279, EPlOGLuG00000001282, EPlOGLuG00000001283, EPlOGLuG00000001287, EPlOGLuG00000001294,
EPlOGLuG00000001295, EPlOGLuG00000001296, EPlOGLuG00000001298, EPlOGLuG00000001300, EPlOGLuG00000001301, EPlOGLuG00000001302, EPlOGLuG00000001303, EPlOGLuG00000001304, EPlOGLuG00000001308, EPlOGLuG00000001311, EPlOGLuG00000001314, EPlOGLuG00000001317, EPlOGLuG00000001318, EPlOGLuG00000001996, EPlOGLuG00000002039, EPlOGLuG00000002136, EPlOGLuG00000002187, EPlOGLuG00000002189, EPlOGLuG00000002190, EPlOGLuG00000002195, EPlOGLuG00000002197, EPlOGLuG00000002198, EPlOGLuG00000002201, EPlOGLuG00000002207, EPlOGLuG00000002211,
EPlOGLuG00000002212, EPlOGLuG00000002219, EPlOGLuG00000002220, EPlOGLuG00000002222, EPlOGLuG00000002229, EPlOGLuG00000002235, EPlOGLuG00000002260, EPlOGLuG00000002267, EPlOGLuG00000002273, EPlOGLuG00000002279, EPlOGLuG00000002293, EPlOGLuG00000002296, EPlOGLuG00000002298, EPlOGLuG00000002301, EPlOGLuG00000002305, EPlOGLuG00000002315, EPlOGLuG00000002318, EPlOGLuG00000002321, EPlOGLuG00000002337, EPlOGLuG00000002341, EPlOGLuG00000002343, EPlOGLuG00000002353, EPlOGLuG00000002354, EPlOGLuG00000002357, EPlOGLuG00000002361,
EPlOGLuG00000002368, EPlOGLuG00000002373, EPlOGLuG00000002374, EPlOGLuG00000002375, EPlOGLuG00000002381, EPlOGLuG00000002385, EPlOGLuG00000002386, EPlOGLuG00000002388, EPlOGLuG00000002389, EPlOGLuG00000002392, EPlOGLuG00000002394, EPlOGLuG00000002399, EPlOGLuG00000002400, EPlOGLuG00000002407, EPlOGLuG00000002410, EPlOGLuG00000002411, EPlOGLuG00000002412, EPlOGLuG00000002417, EPlOGLuG00000002420, EPlOGLuG00000002421, EPlOGLuG00000002425, EPlOGLuG00000002429, EPlOGLuG00000002440, EPlOGLuG00000002448, EPlOGLuG00000002453,
EPlOGLuG00000002455, EPlOGLuG00000002459, EPlOGLuG00000002511, EPlOGLuG00000002681, EPlOGLuG00000002713, EPlOGLuG00000002714, EPlOGLuG00000002758, EPlOGLuG00000002805, EPlOGLuG00000002880, EPlOGLuG00000002889, EPlOGLuG00000002890, EPlOGLuG00000002900, EPlOGLuG00000002901, EPlOGLuG00000002963, EPlOGLuG00000002996, EPlOGLuG00000003205, EPlOGLuG00000003219, EPlOGLuG00000003307, EPlOGLuG00000003368, OGLUM01G00370, OGLUM01G00750, OGLUM01G00900, OGLUM01G01570, OGLUM01G01850, OGLUM01G01860,
OGLUM01G02050, OGLUM01G02130, OGLUM01G02410, OGLUM01G02750, OGLUM01G02930, OGLUM01G03070, OGLUM01G03220, OGLUM01G03380, OGLUM01G03460, OGLUM01G03600, OGLUM01G03650, OGLUM01G03710, OGLUM01G03740, OGLUM01G03780, OGLUM01G03940, OGLUM01G04800, OGLUM01G04930, OGLUM01G05330, OGLUM01G06150, OGLUM01G06300, OGLUM01G06470, OGLUM01G06590, OGLUM01G07270, OGLUM01G07320, OGLUM01G07350,
OGLUM01G07520, OGLUM01G07610, OGLUM01G07770, OGLUM01G07940, OGLUM01G08270, OGLUM01G08310, OGLUM01G08320, OGLUM01G08330, OGLUM01G08430, OGLUM01G08490, OGLUM01G08590, OGLUM01G08910, OGLUM01G09190, OGLUM01G09290, OGLUM01G09500, OGLUM01G09700, OGLUM01G09860, OGLUM01G10100, OGLUM01G10170, OGLUM01G10250, OGLUM01G10260, OGLUM01G10530, OGLUM01G10580, OGLUM01G11030, OGLUM01G11310,
OGLUM01G11380, OGLUM01G11420, OGLUM01G11440, OGLUM01G11540, OGLUM01G11740, OGLUM01G11920, OGLUM01G12010, OGLUM01G12210, OGLUM01G13350, OGLUM01G13360, OGLUM01G13590, OGLUM01G13660, OGLUM01G13760, OGLUM01G14260, OGLUM01G14610, OGLUM01G14780, OGLUM01G14800, OGLUM01G14930, OGLUM01G15160, OGLUM01G15220, OGLUM01G15530, OGLUM01G15610, OGLUM01G15650, OGLUM01G15660, OGLUM01G15720,
OGLUM01G16180, OGLUM01G16850, OGLUM01G17220, OGLUM01G17780, OGLUM01G18290, OGLUM01G18490, OGLUM01G18550, OGLUM01G18920, OGLUM01G19040, OGLUM01G19710, OGLUM01G19990, OGLUM01G20120, OGLUM01G20730, OGLUM01G20840, OGLUM01G21350, OGLUM01G21710, OGLUM01G21820, OGLUM01G21880, OGLUM01G22110, OGLUM01G22290, OGLUM01G22330, OGLUM01G22340, OGLUM01G22480, OGLUM01G22560, OGLUM01G22570,
OGLUM01G22690, OGLUM01G22700, OGLUM01G22710, OGLUM01G22720, OGLUM01G23000, OGLUM01G23420, OGLUM01G23740, OGLUM01G23750, OGLUM01G23790, OGLUM01G23880, OGLUM01G24260, OGLUM01G24590, OGLUM01G25050, OGLUM01G25160, OGLUM01G25230, OGLUM01G25380, OGLUM01G25450, OGLUM01G25660, OGLUM01G25850, OGLUM01G26500, OGLUM01G26560, OGLUM01G26730, OGLUM01G26750, OGLUM01G26930, OGLUM01G27470,
OGLUM01G27840, OGLUM01G28070, OGLUM01G28080, OGLUM01G28280, OGLUM01G28360, OGLUM01G28490, OGLUM01G28850, OGLUM01G28960, OGLUM01G29040, OGLUM01G29060, OGLUM01G29350, OGLUM01G29440, OGLUM01G30380, OGLUM01G31040, OGLUM01G31290, OGLUM01G31370, OGLUM01G31540, OGLUM01G32040, OGLUM01G32450, OGLUM01G32490, OGLUM01G32500, OGLUM01G32840, OGLUM01G33110, OGLUM01G33220, OGLUM01G33240,
OGLUM01G33360, OGLUM01G33610, OGLUM01G33710, OGLUM01G34320, OGLUM01G34620, OGLUM01G34830, OGLUM01G34860, OGLUM01G35390, OGLUM01G35880, OGLUM01G36010, OGLUM01G36410, OGLUM01G36420, OGLUM01G36850, OGLUM01G37270, OGLUM01G37650, OGLUM01G37800, OGLUM01G38030, OGLUM01G38100, OGLUM01G38490, OGLUM01G38580, OGLUM01G38690, OGLUM01G39500, OGLUM01G39600, OGLUM01G39980, OGLUM01G40260,
OGLUM01G40280, OGLUM01G40720, OGLUM01G40950, OGLUM01G41090, OGLUM01G41110, OGLUM01G41380, OGLUM01G41550, OGLUM01G41560, OGLUM01G41680, OGLUM01G41730, OGLUM01G42240, OGLUM01G42280, OGLUM01G42700, OGLUM01G42790, OGLUM01G42910, OGLUM01G42980, OGLUM01G43390, OGLUM01G43410, OGLUM01G43670, OGLUM01G44000, OGLUM01G44010, OGLUM01G44170, OGLUM01G44520, OGLUM01G44830, OGLUM01G44860,
OGLUM01G45410, OGLUM01G45550, OGLUM01G45640, OGLUM01G45700, OGLUM01G46090, OGLUM01G46100, OGLUM01G46140, OGLUM01G46650, OGLUM01G46680, OGLUM01G46820, OGLUM01G47190, OGLUM01G47210, OGLUM01G47370, OGLUM01G47490, OGLUM01G47510, OGLUM01G47660, OGLUM01G47670, OGLUM01G48100, OGLUM01G48120, OGLUM01G48350, OGLUM01G48750, OGLUM01G49270, OGLUM01G49400, OGLUM01G49860, OGLUM01G50050,
OGLUM01G50060, OGLUM02G00220, OGLUM02G00610, OGLUM02G00730, OGLUM02G00740, OGLUM02G01110, OGLUM02G01190, OGLUM02G01520, OGLUM02G02380, OGLUM02G02670, OGLUM02G02990, OGLUM02G03000, OGLUM02G03610, OGLUM02G04070, OGLUM02G04240, OGLUM02G04320, OGLUM02G04340, OGLUM02G04450, OGLUM02G04560, OGLUM02G05120, OGLUM02G05210, OGLUM02G05430, OGLUM02G06530, OGLUM02G06620, OGLUM02G06690,
OGLUM02G06840, OGLUM02G07250, OGLUM02G07490, OGLUM02G07730, OGLUM02G07890, OGLUM02G08820, OGLUM02G08830, OGLUM02G08870, OGLUM02G09040, OGLUM02G09220, OGLUM02G09360, OGLUM02G09500, OGLUM02G09740, OGLUM02G09760, OGLUM02G09930, OGLUM02G09950, OGLUM02G09970, OGLUM02G09980, OGLUM02G10310, OGLUM02G10320, OGLUM02G10430, OGLUM02G10960, OGLUM02G10990, OGLUM02G11050, OGLUM02G11270,
OGLUM02G11350, OGLUM02G11590, OGLUM02G11860, OGLUM02G12000, OGLUM02G12390, OGLUM02G13630, OGLUM02G13850, OGLUM02G13890, OGLUM02G14310, OGLUM02G14320, OGLUM02G14810, OGLUM02G14980, OGLUM02G15010, OGLUM02G15110, OGLUM02G15670, OGLUM02G15820, OGLUM02G15880, OGLUM02G16340, OGLUM02G16420, OGLUM02G16540, OGLUM02G16660, OGLUM02G16860, OGLUM02G16890, OGLUM02G16900, OGLUM02G16940,
OGLUM02G17000, OGLUM02G17050, OGLUM02G17210, OGLUM02G17260, OGLUM02G17300, OGLUM02G17500, OGLUM02G17830, OGLUM02G17980, OGLUM02G18050, OGLUM02G18460, OGLUM02G18850, OGLUM02G18950, OGLUM02G19300, OGLUM02G19310, OGLUM02G19320, OGLUM02G19480, OGLUM02G19840, OGLUM02G19970, OGLUM02G20060, OGLUM02G20150, OGLUM02G20260, OGLUM02G20300, OGLUM02G20480, OGLUM02G20590, OGLUM02G20670,
OGLUM02G21100, OGLUM02G21130, OGLUM02G21140, OGLUM02G21230, OGLUM02G21280, OGLUM02G21480, OGLUM02G21790, OGLUM02G21990, OGLUM02G22160, OGLUM02G22190, OGLUM02G22920, OGLUM02G23180, OGLUM02G23460, OGLUM02G24330, OGLUM02G24390, OGLUM02G24540, OGLUM02G24610, OGLUM02G24620, OGLUM02G25310, OGLUM02G25320, OGLUM02G25360, OGLUM02G25380, OGLUM02G25560, OGLUM02G25930, OGLUM02G26080,
OGLUM02G26550, OGLUM02G26560, OGLUM02G26760, OGLUM02G26780, OGLUM02G26920, OGLUM02G27400, OGLUM02G27490, OGLUM02G27500, OGLUM02G27580, OGLUM02G27680, OGLUM02G27760, OGLUM02G27830, OGLUM02G27870, OGLUM02G28360, OGLUM02G28370, OGLUM02G28450, OGLUM02G28630, OGLUM02G28740, OGLUM02G28750, OGLUM02G28780, OGLUM02G28800, OGLUM02G29040, OGLUM02G29060, OGLUM02G29080, OGLUM02G29280,
OGLUM02G29390, OGLUM02G29550, OGLUM02G29570, OGLUM02G29580, OGLUM02G29840, OGLUM02G30960, OGLUM02G31000, OGLUM02G31110, OGLUM02G31310, OGLUM02G31470, OGLUM02G31550, OGLUM02G31650, OGLUM02G31830, OGLUM02G31890, OGLUM02G32260, OGLUM02G32690, OGLUM02G32810, OGLUM02G32920, OGLUM02G33090, OGLUM02G33250, OGLUM02G33520, OGLUM02G33540, OGLUM02G34840, OGLUM02G34990, OGLUM02G35020,
OGLUM02G35740, OGLUM02G35760, OGLUM02G35850, OGLUM02G35890, OGLUM02G36200, OGLUM02G36760, OGLUM02G36770, OGLUM02G36930, OGLUM02G37400, OGLUM02G37550, OGLUM02G37890, OGLUM02G37930, OGLUM02G38120, OGLUM02G38160, OGLUM02G38400, OGLUM02G38750, OGLUM02G38760, OGLUM02G39040, OGLUM02G39150, OGLUM02G39320, OGLUM02G39560, OGLUM03G00050, OGLUM03G00590, OGLUM03G00700, OGLUM03G01470,
OGLUM03G01520, OGLUM03G01530, OGLUM03G01610, OGLUM03G01620, OGLUM03G02080, OGLUM03G02220, OGLUM03G02990, OGLUM03G03160, OGLUM03G03190, OGLUM03G04050, OGLUM03G04620, OGLUM03G04890, OGLUM03G05270, OGLUM03G05350, OGLUM03G05460, OGLUM03G05550, OGLUM03G06250, OGLUM03G06360, OGLUM03G06370, OGLUM03G06530, OGLUM03G06660, OGLUM03G06680, OGLUM03G07170, OGLUM03G07590, OGLUM03G07600,
OGLUM03G07630, OGLUM03G07850, OGLUM03G08810, OGLUM03G09110, OGLUM03G09270, OGLUM03G09520, OGLUM03G09980, OGLUM03G10120, OGLUM03G10160, OGLUM03G10300, OGLUM03G10850, OGLUM03G10870, OGLUM03G10930, OGLUM03G10940, OGLUM03G10970, OGLUM03G11000, OGLUM03G11540, OGLUM03G12220, OGLUM03G12230, OGLUM03G12240, OGLUM03G12330, OGLUM03G12650, OGLUM03G12910, OGLUM03G13460, OGLUM03G13590,
OGLUM03G13690, OGLUM03G14080, OGLUM03G14420, OGLUM03G14450, OGLUM03G14460, OGLUM03G14870, OGLUM03G14920, OGLUM03G15180, OGLUM03G15310, OGLUM03G15400, OGLUM03G15510, OGLUM03G15910, OGLUM03G16070, OGLUM03G16390, OGLUM03G16410, OGLUM03G16520, OGLUM03G16720, OGLUM03G17010, OGLUM03G17050, OGLUM03G17130, OGLUM03G17140, OGLUM03G17230, OGLUM03G17240, OGLUM03G17430, OGLUM03G17500,
OGLUM03G17580, OGLUM03G17780, OGLUM03G17830, OGLUM03G17910, OGLUM03G18260, OGLUM03G18410, OGLUM03G18940, OGLUM03G19560, OGLUM03G19720, OGLUM03G20090, OGLUM03G20730, OGLUM03G20740, OGLUM03G21120, OGLUM03G21390, OGLUM03G21860, OGLUM03G21950, OGLUM03G21960, OGLUM03G21980, OGLUM03G22300, OGLUM03G22400, OGLUM03G22480, OGLUM03G22730, OGLUM03G22800, OGLUM03G23140, OGLUM03G23260,
OGLUM03G23540, OGLUM03G23800, OGLUM03G24020, OGLUM03G24160, OGLUM03G24380, OGLUM03G24390, OGLUM03G24690, OGLUM03G24740, OGLUM03G24920, OGLUM03G25070, OGLUM03G25080, OGLUM03G25100, OGLUM03G25240, OGLUM03G25470, OGLUM03G25610, OGLUM03G25790, OGLUM03G25800, OGLUM03G25910, OGLUM03G25970, OGLUM03G26280, OGLUM03G26850, OGLUM03G26880, OGLUM03G27000, OGLUM03G27180, OGLUM03G27630,
OGLUM03G28220, OGLUM03G28260, OGLUM03G28420, OGLUM03G28460, OGLUM03G28500, OGLUM03G28750, OGLUM03G28880, OGLUM03G29030, OGLUM03G29380, OGLUM03G29490, OGLUM03G30000, OGLUM03G30180, OGLUM03G30720, OGLUM03G30820, OGLUM03G30890, OGLUM03G31510, OGLUM03G32060, OGLUM03G32110, OGLUM03G32120, OGLUM03G32130, OGLUM03G32190, OGLUM03G32250, OGLUM03G32560, OGLUM03G33030, OGLUM03G33330,
OGLUM03G34360, OGLUM03G34370, OGLUM03G34470, OGLUM03G34480, OGLUM03G35190, OGLUM03G35570, OGLUM03G36200, OGLUM03G36240, OGLUM03G36620, OGLUM03G37650, OGLUM03G38070, OGLUM03G38200, OGLUM03G38620, OGLUM03G38650, OGLUM03G38660, OGLUM03G38740, OGLUM03G38760, OGLUM03G38770, OGLUM03G38780, OGLUM03G39290, OGLUM03G39590, OGLUM03G39610, OGLUM03G40210, OGLUM03G40270, OGLUM03G40850,
OGLUM03G40890, OGLUM03G41050, OGLUM03G41060, OGLUM03G41130, OGLUM03G41340, OGLUM03G41530, OGLUM04G00160, OGLUM04G00550, OGLUM04G01440, OGLUM04G01850, OGLUM04G02410, OGLUM04G02740, OGLUM04G03080, OGLUM04G03150, OGLUM04G04070, OGLUM04G04080, OGLUM04G04220, OGLUM04G04560, OGLUM04G04920, OGLUM04G04980, OGLUM04G05090, OGLUM04G05950, OGLUM04G06310, OGLUM04G06370, OGLUM04G06490,
OGLUM04G06870, OGLUM04G07480, OGLUM04G08020, OGLUM04G08060, OGLUM04G08120, OGLUM04G08200, OGLUM04G08210, OGLUM04G08230, OGLUM04G08390, OGLUM04G08420, OGLUM04G08540, OGLUM04G08590, OGLUM04G08770, OGLUM04G09020, OGLUM04G09080, OGLUM04G09220, OGLUM04G09240, OGLUM04G09510, OGLUM04G09970, OGLUM04G09980, OGLUM04G10060, OGLUM04G10070, OGLUM04G10260, OGLUM04G10740, OGLUM04G11310,
OGLUM04G12370, OGLUM04G12690, OGLUM04G12730, OGLUM04G12790, OGLUM04G13500, OGLUM04G13840, OGLUM04G14110, OGLUM04G14120, OGLUM04G14370, OGLUM04G14770, OGLUM04G15450, OGLUM04G15960, OGLUM04G16120, OGLUM04G16260, OGLUM04G16690, OGLUM04G17340, OGLUM04G17510, OGLUM04G18570, OGLUM04G18580, OGLUM04G19060, OGLUM04G19110, OGLUM04G19360, OGLUM04G19480, OGLUM04G19690, OGLUM04G19700,
OGLUM04G19790, OGLUM04G19870, OGLUM04G19990, OGLUM04G20010, OGLUM04G20020, OGLUM04G20370, OGLUM04G20790, OGLUM04G21110, OGLUM04G21390, OGLUM04G21420, OGLUM04G21490, OGLUM04G21670, OGLUM04G21720, OGLUM04G21730, OGLUM04G21740, OGLUM04G22020, OGLUM04G22320, OGLUM04G22420, OGLUM04G22430, OGLUM04G22560, OGLUM04G22710, OGLUM04G22900, OGLUM04G23120, OGLUM04G23350, OGLUM04G23650,
OGLUM04G24370, OGLUM04G24540, OGLUM04G24560, OGLUM04G24600, OGLUM04G24690, OGLUM04G24810, OGLUM04G25060, OGLUM04G25400, OGLUM04G25680, OGLUM04G25830, OGLUM04G26710, OGLUM04G26810, OGLUM04G27010, OGLUM04G27030, OGLUM04G27640, OGLUM04G28260, OGLUM04G28620, OGLUM04G28960, OGLUM04G28970, OGLUM04G29390, OGLUM04G29670, OGLUM04G29740, OGLUM04G29800, OGLUM04G30840, OGLUM04G30850,
OGLUM05G00450, OGLUM05G00830, OGLUM05G01230, OGLUM05G01360, OGLUM05G01490, OGLUM05G01640, OGLUM05G01840, OGLUM05G01860, OGLUM05G01980, OGLUM05G02070, OGLUM05G02140, OGLUM05G02670, OGLUM05G02800, OGLUM05G03260, OGLUM05G03350, OGLUM05G03490, OGLUM05G03500, OGLUM05G03660, OGLUM05G03890, OGLUM05G03910, OGLUM05G04090, OGLUM05G04210, OGLUM05G04360, OGLUM05G04440, OGLUM05G04780,
OGLUM05G04790, OGLUM05G04980, OGLUM05G05210, OGLUM05G05460, OGLUM05G05960, OGLUM05G06040, OGLUM05G06050, OGLUM05G06360, OGLUM05G06940, OGLUM05G06960, OGLUM05G06990, OGLUM05G07240, OGLUM05G07350, OGLUM05G07400, OGLUM05G07750, OGLUM05G07970, OGLUM05G08090, OGLUM05G08130, OGLUM05G08730, OGLUM05G09030, OGLUM05G09090, OGLUM05G09270, OGLUM05G09290, OGLUM05G09770, OGLUM05G09880,
OGLUM05G10050, OGLUM05G10150, OGLUM05G10290, OGLUM05G10310, OGLUM05G10420, OGLUM05G10930, OGLUM05G11010, OGLUM05G11120, OGLUM05G11160, OGLUM05G11360, OGLUM05G11780, OGLUM05G12170, OGLUM05G12190, OGLUM05G12310, OGLUM05G12580, OGLUM05G12910, OGLUM05G12930, OGLUM05G12980, OGLUM05G13170, OGLUM05G13270, OGLUM05G13280, OGLUM05G13450, OGLUM05G13470, OGLUM05G13660, OGLUM05G13670,
OGLUM05G13730, OGLUM05G14270, OGLUM05G14300, OGLUM05G14310, OGLUM05G14510, OGLUM05G14690, OGLUM05G14710, OGLUM05G15350, OGLUM05G15670, OGLUM05G15690, OGLUM05G15750, OGLUM05G15790, OGLUM05G15930, OGLUM05G15950, OGLUM05G16070, OGLUM05G16530, OGLUM05G16690, OGLUM05G16840, OGLUM05G17030, OGLUM05G17370, OGLUM05G17580, OGLUM05G17750, OGLUM05G18010, OGLUM05G18030, OGLUM05G18090,
OGLUM05G18130, OGLUM05G18850, OGLUM05G19660, OGLUM05G19770, OGLUM05G19930, OGLUM05G20130, OGLUM05G20550, OGLUM05G20830, OGLUM05G20920, OGLUM05G20930, OGLUM05G20960, OGLUM05G21120, OGLUM05G21130, OGLUM05G21310, OGLUM05G21320, OGLUM05G21330, OGLUM05G21860, OGLUM05G22450, OGLUM05G22570, OGLUM05G22870, OGLUM05G22980, OGLUM05G23340, OGLUM05G23410, OGLUM05G23880, OGLUM05G24040,
OGLUM05G24130, OGLUM05G24660, OGLUM05G24810, OGLUM05G24950, OGLUM05G25080, OGLUM05G25360, OGLUM05G25510, OGLUM05G25540, OGLUM05G25610, OGLUM05G25750, OGLUM05G26160, OGLUM05G26700, OGLUM05G26740, OGLUM05G26980, OGLUM05G27130, OGLUM05G27220, OGLUM05G27590, OGLUM05G27620, OGLUM05G27750, OGLUM05G27810, OGLUM05G27850, OGLUM05G28100, OGLUM05G28260, OGLUM05G28310, OGLUM05G28800,
OGLUM05G29730, OGLUM06G00480, OGLUM06G00930, OGLUM06G00970, OGLUM06G01150, OGLUM06G01880, OGLUM06G02050, OGLUM06G02240, OGLUM06G02250, OGLUM06G02290, OGLUM06G02410, OGLUM06G02420, OGLUM06G02580, OGLUM06G02900, OGLUM06G03280, OGLUM06G03540, OGLUM06G03690, OGLUM06G03790, OGLUM06G03800, OGLUM06G03840, OGLUM06G04120, OGLUM06G04190, OGLUM06G04740, OGLUM06G04870, OGLUM06G04970,
OGLUM06G05100, OGLUM06G05840, OGLUM06G05910, OGLUM06G06020, OGLUM06G06460, OGLUM06G06550, OGLUM06G07040, OGLUM06G07050, OGLUM06G07360, OGLUM06G07450, OGLUM06G07660, OGLUM06G07770, OGLUM06G07860, OGLUM06G07890, OGLUM06G08020, OGLUM06G08050, OGLUM06G08500, OGLUM06G08510, OGLUM06G08770, OGLUM06G09040, OGLUM06G09050, OGLUM06G09640, OGLUM06G09650, OGLUM06G09790, OGLUM06G09900,
OGLUM06G10290, OGLUM06G10310, OGLUM06G10350, OGLUM06G10610, OGLUM06G10800, OGLUM06G10830, OGLUM06G11280, OGLUM06G11580, OGLUM06G11690, OGLUM06G11790, OGLUM06G11850, OGLUM06G12190, OGLUM06G12210, OGLUM06G12540, OGLUM06G12560, OGLUM06G13030, OGLUM06G13200, OGLUM06G13950, OGLUM06G14080, OGLUM06G14890, OGLUM06G14940, OGLUM06G15200, OGLUM06G15340, OGLUM06G15380, OGLUM06G16150,
OGLUM06G16630, OGLUM06G16670, OGLUM06G16730, OGLUM06G16860, OGLUM06G16970, OGLUM06G17120, OGLUM06G17150, OGLUM06G17290, OGLUM06G17940, OGLUM06G18040, OGLUM06G18470, OGLUM06G18480, OGLUM06G19030, OGLUM06G19120, OGLUM06G19230, OGLUM06G19860, OGLUM06G19880, OGLUM06G20380, OGLUM06G20450, OGLUM06G20460, OGLUM06G20490, OGLUM06G20940, OGLUM06G21200, OGLUM06G22040, OGLUM06G22130,
OGLUM06G22390, OGLUM06G22650, OGLUM06G23000, OGLUM06G23060, OGLUM06G23070, OGLUM06G23400, OGLUM06G23410, OGLUM06G23490, OGLUM06G23680, OGLUM06G23810, OGLUM06G24320, OGLUM06G24590, OGLUM06G24600, OGLUM06G24610, OGLUM06G24630, OGLUM06G25400, OGLUM06G25500, OGLUM06G25750, OGLUM06G26350, OGLUM06G26470, OGLUM06G26630, OGLUM06G26670, OGLUM06G26680, OGLUM06G26840, OGLUM06G27030,
OGLUM06G27120, OGLUM06G27130, OGLUM06G27380, OGLUM06G27500, OGLUM06G28630, OGLUM06G28670, OGLUM06G28840, OGLUM06G29370, OGLUM06G29480, OGLUM06G29690, OGLUM07G00380, OGLUM07G01210, OGLUM07G01360, OGLUM07G01370, OGLUM07G01510, OGLUM07G02270, OGLUM07G02480, OGLUM07G02650, OGLUM07G02870, OGLUM07G02960, OGLUM07G03130, OGLUM07G03170, OGLUM07G03240, OGLUM07G03250, OGLUM07G03440,
OGLUM07G03520, OGLUM07G03620, OGLUM07G03680, OGLUM07G03890, OGLUM07G03900, OGLUM07G04020, OGLUM07G04040, OGLUM07G04150, OGLUM07G04270, OGLUM07G04300, OGLUM07G04590, OGLUM07G04720, OGLUM07G04970, OGLUM07G05260, OGLUM07G05470, OGLUM07G05590, OGLUM07G05970, OGLUM07G06080, OGLUM07G06250, OGLUM07G06310, OGLUM07G06460, OGLUM07G06470, OGLUM07G06540, OGLUM07G06830, OGLUM07G07190,
OGLUM07G07230, OGLUM07G07390, OGLUM07G07900, OGLUM07G08110, OGLUM07G08250, OGLUM07G08470, OGLUM07G09080, OGLUM07G09090, OGLUM07G09190, OGLUM07G09330, OGLUM07G09560, OGLUM07G09650, OGLUM07G09760, OGLUM07G10310, OGLUM07G10570, OGLUM07G10600, OGLUM07G10630, OGLUM07G10900, OGLUM07G10970, OGLUM07G11410, OGLUM07G11530, OGLUM07G11690, OGLUM07G11730, OGLUM07G11750, OGLUM07G11880,
OGLUM07G12010, OGLUM07G12330, OGLUM07G12490, OGLUM07G12510, OGLUM07G12530, OGLUM07G12580, OGLUM07G13090, OGLUM07G13190, OGLUM07G14090, OGLUM07G14300, OGLUM07G14680, OGLUM07G14720, OGLUM07G14740, OGLUM07G14860, OGLUM07G15040, OGLUM07G15050, OGLUM07G15070, OGLUM07G15500, OGLUM07G15840, OGLUM07G16120, OGLUM07G16790, OGLUM07G16820, OGLUM07G16890, OGLUM07G16910, OGLUM07G17210,
OGLUM07G17300, OGLUM07G18490, OGLUM07G18610, OGLUM07G19480, OGLUM07G19530, OGLUM07G19730, OGLUM07G19960, OGLUM07G20020, OGLUM07G20370, OGLUM07G20940, OGLUM07G21070, OGLUM07G21090, OGLUM07G21110, OGLUM07G21270, OGLUM07G21510, OGLUM07G21610, OGLUM07G21700, OGLUM07G22130, OGLUM07G22520, OGLUM07G22620, OGLUM07G22710, OGLUM07G22720, OGLUM07G22740, OGLUM07G23090, OGLUM07G23210,
OGLUM07G23220, OGLUM07G23370, OGLUM07G23480, OGLUM07G23520, OGLUM07G23790, OGLUM07G23810, OGLUM07G23820, OGLUM07G23900, OGLUM07G24120, OGLUM07G24260, OGLUM07G24330, OGLUM07G24710, OGLUM07G24730, OGLUM07G25220, OGLUM07G25240, OGLUM07G25570, OGLUM07G26130, OGLUM07G26310, OGLUM07G26350, OGLUM07G26780, OGLUM07G26820, OGLUM08G01410, OGLUM08G01420, OGLUM08G01520, OGLUM08G01710,
OGLUM08G01720, OGLUM08G01860, OGLUM08G01890, OGLUM08G02010, OGLUM08G02330, OGLUM08G02420, OGLUM08G02510, OGLUM08G02590, OGLUM08G02680, OGLUM08G03290, OGLUM08G03300, OGLUM08G03850, OGLUM08G03880, OGLUM08G03900, OGLUM08G04310, OGLUM08G04380, OGLUM08G04550, OGLUM08G04690, OGLUM08G05090, OGLUM08G05640, OGLUM08G05700, OGLUM08G06010, OGLUM08G06070, OGLUM08G06290, OGLUM08G06540,
OGLUM08G06550, OGLUM08G06590, OGLUM08G07020, OGLUM08G07790, OGLUM08G07810, OGLUM08G08040, OGLUM08G08280, OGLUM08G08800, OGLUM08G08850, OGLUM08G08900, OGLUM08G09100, OGLUM08G09110, OGLUM08G09250, OGLUM08G09370, OGLUM08G09380, OGLUM08G09790, OGLUM08G09830, OGLUM08G09940, OGLUM08G10490, OGLUM08G10840, OGLUM08G11400, OGLUM08G12250, OGLUM08G12260, OGLUM08G12290, OGLUM08G12300,
OGLUM08G13280, OGLUM08G14090, OGLUM08G14370, OGLUM08G14530, OGLUM08G14540, OGLUM08G14600, OGLUM08G14930, OGLUM08G14960, OGLUM08G15100, OGLUM08G15400, OGLUM08G15420, OGLUM08G15430, OGLUM08G15620, OGLUM08G15720, OGLUM08G15870, OGLUM08G15910, OGLUM08G15960, OGLUM08G15980, OGLUM08G16080, OGLUM08G16170, OGLUM08G16330, OGLUM08G16730, OGLUM08G16780, OGLUM08G16810, OGLUM08G17080,
OGLUM08G17200, OGLUM08G17230, OGLUM08G17340, OGLUM08G17480, OGLUM08G18110, OGLUM08G18130, OGLUM08G18230, OGLUM08G18300, OGLUM08G18450, OGLUM08G18460, OGLUM08G18520, OGLUM08G18720, OGLUM08G19190, OGLUM08G19220, OGLUM08G19280, OGLUM08G19290, OGLUM08G19430, OGLUM08G19590, OGLUM08G19770, OGLUM08G19870, OGLUM08G19910, OGLUM08G19990, OGLUM08G20610, OGLUM08G21140, OGLUM08G21290,
OGLUM08G21660, OGLUM08G21750, OGLUM08G21780, OGLUM08G22000, OGLUM08G22090, OGLUM08G22150, OGLUM08G22160, OGLUM08G22350, OGLUM08G22460, OGLUM08G22530, OGLUM08G22850, OGLUM08G23470, OGLUM08G23560, OGLUM08G24120, OGLUM08G24550, OGLUM08G24750, OGLUM08G24760, OGLUM08G25300, OGLUM09G00540, OGLUM09G00690, OGLUM09G00760, OGLUM09G02310, OGLUM09G02380, OGLUM09G02850, OGLUM09G02980,
OGLUM09G03020, OGLUM09G03540, OGLUM09G03580, OGLUM09G03650, OGLUM09G03820, OGLUM09G04200, OGLUM09G04320, OGLUM09G04410, OGLUM09G04710, OGLUM09G04990, OGLUM09G05450, OGLUM09G05560, OGLUM09G05750, OGLUM09G06210, OGLUM09G06710, OGLUM09G06820, OGLUM09G07470, OGLUM09G07500, OGLUM09G07640, OGLUM09G07730, OGLUM09G07940, OGLUM09G08180, OGLUM09G08790, OGLUM09G08810, OGLUM09G08890,
OGLUM09G09960, OGLUM09G10280, OGLUM09G10600, OGLUM09G10810, OGLUM09G11350, OGLUM09G11540, OGLUM09G11610, OGLUM09G11640, OGLUM09G11970, OGLUM09G13010, OGLUM09G13230, OGLUM09G13720, OGLUM09G13840, OGLUM09G13970, OGLUM09G13980, OGLUM09G13990, OGLUM09G14060, OGLUM09G14420, OGLUM09G14780, OGLUM09G14810, OGLUM09G14970, OGLUM09G14980, OGLUM09G15090, OGLUM09G15140, OGLUM09G15780,
OGLUM09G15920, OGLUM09G16370, OGLUM09G16510, OGLUM09G16780, OGLUM09G16800, OGLUM09G17230, OGLUM09G17690, OGLUM09G17790, OGLUM09G17870, OGLUM09G18300, OGLUM09G18480, OGLUM09G18810, OGLUM09G19090, OGLUM09G19410, OGLUM09G19430, OGLUM09G19490, OGLUM09G19610, OGLUM09G19720, OGLUM09G19970, OGLUM09G20340, OGLUM09G20390, OGLUM09G20680, OGLUM10G00180, OGLUM10G00570, OGLUM10G00630,
OGLUM10G00780, OGLUM10G01060, OGLUM10G02080, OGLUM10G02590, OGLUM10G03370, OGLUM10G04680, OGLUM10G04750, OGLUM10G05440, OGLUM10G05490, OGLUM10G06230, OGLUM10G06350, OGLUM10G06510, OGLUM10G06570, OGLUM10G07180, OGLUM10G07220, OGLUM10G07590, OGLUM10G07650, OGLUM10G07880, OGLUM10G07950, OGLUM10G08010, OGLUM10G08500, OGLUM10G08550, OGLUM10G08630, OGLUM10G08960, OGLUM10G09050,
OGLUM10G09170, OGLUM10G09320, OGLUM10G09760, OGLUM10G09800, OGLUM10G09870, OGLUM10G09980, OGLUM10G10160, OGLUM10G10610, OGLUM10G10660, OGLUM10G11190, OGLUM10G11210, OGLUM10G11330, OGLUM10G12030, OGLUM10G12250, OGLUM10G12650, OGLUM10G12730, OGLUM10G13690, OGLUM10G13700, OGLUM10G14190, OGLUM10G14350, OGLUM10G14380, OGLUM10G14430, OGLUM10G14710, OGLUM10G14880, OGLUM10G15160,
OGLUM10G15230, OGLUM10G15870, OGLUM10G16050, OGLUM10G16800, OGLUM10G17410, OGLUM10G17650, OGLUM10G17890, OGLUM10G17920, OGLUM10G18310, OGLUM10G18370, OGLUM10G18510, OGLUM10G18520, OGLUM10G18770, OGLUM10G18880, OGLUM10G19060, OGLUM10G19340, OGLUM10G19440, OGLUM11G00110, OGLUM11G00400, OGLUM11G00710, OGLUM11G01530, OGLUM11G01690, OGLUM11G01790, OGLUM11G01870, OGLUM11G02070,
OGLUM11G02330, OGLUM11G02900, OGLUM11G02980, OGLUM11G03180, OGLUM11G03280, OGLUM11G03450, OGLUM11G03890, OGLUM11G03980, OGLUM11G04170, OGLUM11G04440, OGLUM11G04630, OGLUM11G04760, OGLUM11G04770, OGLUM11G04850, OGLUM11G05490, OGLUM11G05570, OGLUM11G05810, OGLUM11G05970, OGLUM11G06670, OGLUM11G06890, OGLUM11G06900, OGLUM11G06910, OGLUM11G07290, OGLUM11G07340, OGLUM11G07670,
OGLUM11G07930, OGLUM11G07970, OGLUM11G08310, OGLUM11G08330, OGLUM11G08340, OGLUM11G08720, OGLUM11G09880, OGLUM11G10190, OGLUM11G10430, OGLUM11G10550, OGLUM11G10560, OGLUM11G10860, OGLUM11G10870, OGLUM11G10900, OGLUM11G11020, OGLUM11G11330, OGLUM11G12000, OGLUM11G12110, OGLUM11G12200, OGLUM11G12570, OGLUM11G12650, OGLUM11G12670, OGLUM11G13250, OGLUM11G13420, OGLUM11G13740,
OGLUM11G14010, OGLUM11G14500, OGLUM11G14540, OGLUM11G14690, OGLUM11G15150, OGLUM11G15200, OGLUM11G15230, OGLUM11G15410, OGLUM11G15440, OGLUM11G15920, OGLUM11G15960, OGLUM11G15970, OGLUM11G17050, OGLUM11G17070, OGLUM11G17330, OGLUM11G17450, OGLUM11G17690, OGLUM11G17740, OGLUM11G18080, OGLUM11G18330, OGLUM11G18460, OGLUM11G18700, OGLUM11G18720, OGLUM11G18740, OGLUM11G18950,
OGLUM11G18960, OGLUM11G19140, OGLUM11G19260, OGLUM11G19870, OGLUM11G19990, OGLUM11G20120, OGLUM11G20410, OGLUM11G20430, OGLUM11G20520, OGLUM11G20830, OGLUM11G21230, OGLUM11G21440, OGLUM11G21490, OGLUM11G21860, OGLUM11G22140, OGLUM11G22310, OGLUM11G22730, OGLUM11G22820, OGLUM12G00060, OGLUM12G00570, OGLUM12G01270, OGLUM12G01410, OGLUM12G01710, OGLUM12G01790, OGLUM12G01870,
OGLUM12G01890, OGLUM12G02460, OGLUM12G02710, OGLUM12G02800, OGLUM12G02820, OGLUM12G02920, OGLUM12G03230, OGLUM12G03320, OGLUM12G03510, OGLUM12G03670, OGLUM12G03960, OGLUM12G04200, OGLUM12G04260, OGLUM12G04500, OGLUM12G04670, OGLUM12G05240, OGLUM12G05350, OGLUM12G05950, OGLUM12G05960, OGLUM12G05990, OGLUM12G06140, OGLUM12G06990, OGLUM12G07120, OGLUM12G07430, OGLUM12G07490,
OGLUM12G07510, OGLUM12G07730, OGLUM12G07770, OGLUM12G07890, OGLUM12G07950, OGLUM12G08060, OGLUM12G09000, OGLUM12G09080, OGLUM12G09250, OGLUM12G09370, OGLUM12G09430, OGLUM12G09500, OGLUM12G09740, OGLUM12G09800, OGLUM12G10020, OGLUM12G10110, OGLUM12G10120, OGLUM12G10440, OGLUM12G10470, OGLUM12G10490, OGLUM12G10730, OGLUM12G10860, OGLUM12G10940, OGLUM12G10950, OGLUM12G10970,
OGLUM12G11150, OGLUM12G11210, OGLUM12G11410, OGLUM12G11470, OGLUM12G11640, OGLUM12G11650, OGLUM12G11970, OGLUM12G12090, OGLUM12G12290, OGLUM12G12340, OGLUM12G12670, OGLUM12G12990, OGLUM12G13410, OGLUM12G13500, OGLUM12G13640, OGLUM12G14160, OGLUM12G14280, OGLUM12G14330, OGLUM12G15150, OGLUM12G15280, OGLUM12G15800, OGLUM12G15920, OGLUM12G15970, OGLUM12G16150, OGLUM12G16230,
OGLUM12G16460, OGLUM12G16970, OGLUM12G17140, OGLUM12G17260, OGLUM12G17460, OGLUM12G17660, OGLUM12G17690, OGLUM12G17730, OGLUM12G18320, OGLUM12G18690, OGLUM12G18710, OGLUM12G18800, OGLUM12G19340, OGLUM12G19360, OGLUM12G19470, OGLUM12G19670, OGLUM12G19850, OGLUM12G20010, OGLUM12G20080, OGLUM12G20260, OGLUM12G20270, OGLUM12G20380, OGLUM12G20580, OGLUM12G20840, OGLUM12G20930,
OGLUM12G21130, OGLUM12G21150, OGLUM12G21240, OGLUM12G21600, OGLUM12G21770, OGLUM12G21780
